AMP biosynthesis via salvage pathway in Bifidobacterium tsurumiense

Class: Purine metabolism. Proteins placed by automatic annotation (unreviewed entries).

Sub-pathway: AMP from ADP
Step 1 of 1: adenylate kinase (EC 2.7.4.3). Genes: adk (BITS_0051, A0A087EC90)
  AMP + ATP = 2 ADP [RHEA:12973]

Sub-pathway: AMP from adenine
Step 1 of 1: adenine phosphoribosyltransferase (EC 2.4.2.7). Genes: apt (BITS_1028, A0A087EEF8)
  AMP + diphosphate = 5-phospho-alpha-D-ribose 1-diphosphate + adenine [RHEA:16609]
